3-deoxy-D-manno-octulosonate biosynthesis in Polaribacter aestuariivivens

Class: Carbohydrate biosynthesis. Proteins placed by automatic annotation (unreviewed entries).

Sub-pathway: 3-deoxy-D-manno-octulosonate from D-ribulose 5-phosphate
Step 2 of 3: 3-deoxy-8-phosphooctulonate synthase (EC 2.5.1.55). Genes: FDT66_10350 (A0A5S3N9E2)
  D-arabinose 5-phosphate + phosphoenolpyruvate + H2O = 3-deoxy-alpha-D-manno-2-octulosonate-8-phosphate + phosphate [RHEA:14053]
